Urea cycle in Salinicoccus hispanicus

Class: Nitrogen metabolism. Proteins placed by automatic annotation (unreviewed entries).

Sub-pathway: L-ornithine and urea from L-arginine
Step 1 of 1: arginase (EC 3.5.3.1). Genes: rocF (GQ671_04925, A0A6N8TZX5)
  L-arginine + H2O = urea + L-ornithine [RHEA:20569]
